A KEGG organism pathway
Organism: Anastrepha obliqua (West Indian fruit fly) (Eukaryotes > Animals > Insects > Diptera)
Genes are placed on KEGG's reference pathway by orthology. The organism may not use every step.
Only part of this genome's gene assignments is listed here.

Reaction sequence 1 (genes listed for only part of it):
Step 1: Pantothenate => D-4'-Phosphopantothenate. Reaction R03018.
Step 2: D-4'-Phosphopantothenate => (R)-4'-Phosphopantothenoyl-L-cysteine. ATP + D-4'-Phosphopantothenate + L-Cysteine <=> AMP + Diphosphate + (R)-4'-Phosphopantothenoyl-L-cysteine (R04230, EC 6.3.2.51). Catalysed by phosphopantothenate---cysteine ligase (ATP): Ppcs (129235336).
Step 3: (R)-4'-Phosphopantothenoyl-L-cysteine => Pantetheine 4'-phosphate. (R)-4'-Phosphopantothenoyl-L-cysteine <=> Pantetheine 4'-phosphate + CO2 (R03269, EC 4.1.1.36). Catalysed by phosphopantothenoylcysteine decarboxylase: Ppcdc (129246047).
Step 4: Pantetheine 4'-phosphate <=> Dephospho-CoA. ATP + Pantetheine 4'-phosphate <=> Diphosphate + Dephospho-CoA (R03035, EC 2.7.7.3). Catalysed by phosphopantetheine adenylyltransferase / dephospho-CoA kinase: Ppat-Dpck (129240333).
Step 5: Dephospho-CoA => CoA. ATP + Dephospho-CoA <=> ADP + CoA (R00130, EC 2.7.1.24). Catalysed by phosphopantetheine adenylyltransferase / dephospho-CoA kinase: Ppat-Dpck.

Reaction sequence 2:
Step 1: Uracil <=> 5,6-Dihydrouracil. 5,6-Dihydrouracil + NADP+ <=> Uracil + NADPH + H+ (R00978, EC 1.3.1.2). Catalysed by dihydropyrimidine dehydrogenase (NADP+): su(r) (129238464).
Step 2: 5,6-Dihydrouracil => 3-Ureidopropionate. 5,6-Dihydrouracil + H2O <=> 3-Ureidopropionate (R02269, EC 3.5.2.2). Catalysed by dihydropyrimidinase: CRMP (129245960).
Step 3: 3-Ureidopropionate => beta-Alanine. 3-Ureidopropionate + H2O <=> beta-Alanine + CO2 + Ammonia (R00905, EC 3.5.1.6). Catalysed by beta-ureidopropionase: 129245192.
Step 4: New starting compound: Thymine => (R)-5,6-Dihydrothymine. (R)-5,6-Dihydrothymine + NADP+ <=> Thymine + NADPH + H+ (R01415, EC 1.3.1.2). Catalysed by dihydropyrimidine dehydrogenase (NADP+): su(r).
Step 5: (R)-5,6-Dihydrothymine => (R)-3-Ureidoisobutyrate. (R)-5,6-Dihydrothymine + H2O <=> (R)-3-Ureidoisobutyrate (R03055, EC 3.5.2.2). Catalysed by dihydropyrimidinase: CRMP.
Step 6: (R)-3-Ureidoisobutyrate => (R)-3-Amino-2-methylpropanoate. (R)-3-Ureidoisobutyrate + H2O <=> (R)-3-Amino-2-methylpropanoate + CO2 + Ammonia (R04666, EC 3.5.1.6). Catalysed by beta-ureidopropionase: 129245192.

Further reactions:
* L-Valine <=> 3-Methyl-2-oxobutanoic acid. L-Valine + 2-Oxoglutarate <=> 3-Methyl-2-oxobutanoic acid + L-Glutamate (R01214, EC 2.6.1.42). Catalysed by branched-chain amino acid aminotransferase: Bcat (129238045).
* L-Aspartate => beta-Alanine. L-Aspartate <=> beta-Alanine + CO2 (R00489, EC 4.1.1.11). Catalysed by sulfinoalanine decarboxylase / aspartate 1-decarboxylase: black (129248338).
* 3-Aminopropanal => beta-Alanine. 3-Aminopropanal + NAD+ + H2O <=> beta-Alanine + NADH + H+ (R00904, EC 1.2.1.3). Catalysed by aldehyde dehydrogenase (NAD+): 129236476, Aldh (129243800).
* CoA + Apo-[acyl-carrier protein] => Acyl-carrier protein + Adenosine 3',5'-bisphosphate. CoA + Apo-[acyl-carrier protein] <=> Adenosine 3',5'-bisphosphate + Acyl-carrier protein (R01625, EC 2.7.8.-). Catalysed by 4'-phosphopantetheinyl transferase: 129240363.

Name of this pathway: Pantothenate and CoA biosynthesis - Anastrepha obliqua (West Indian fruit fly)
KEGG pathway aoq00770
Class: Metabolism > Metabolism of cofactors and vitamins

Modules complete in this genome:
* Pyrimidine degradation, uracil => beta-alanine, thymine => 3-aminoisobutanoate (M00046)
* Coenzyme A biosynthesis, pantothenate => CoA (M00120)
